One subsystem of Pfreii (Penicillium-GEMs), a genome-scale metabolic model of Penicillium freii: 6 reactions and 3 genes.
The model file names no subsystems; reactions are grouped by the subsystem or pathway that their identifiers have in BiGG, VMH, KEGG or MetaCyc, so a group may be only a fragment of its pathway.

reaction | equation | compartment | EC | gene rule | PMID
no name ENZRXN-24971 | an N-terminal L-aspartyl-[protein] + an L-arginyl-[tRNAarg] → H+ (PROTON_CCO-CYTOSOL) + an N-terminal L-arginiyl-L-aspartyl-[protein] + a tRNAarg | several | - | KUM56887.1 | -
no name ENZRXN-24972 | an L-arginyl-[tRNAarg] + an N-terminal 3-sulfino-L-alanyl-[protein] → an N-terminal L-arginiyl-3-sulfino-L-alanyl-[protein] + H+ (PROTON_CCO-CYTOSOL) + a tRNAarg | several | - | KUM56887.1 | -
no name ENZRXN-24930 | an N-terminal-L-methionyl-L-asparginyl-[protein] + acetyl-CoA → H+ (PROTON_CCO-CYTOSOL) + an N-terminal-Nalpha-acetyl-L-methionyl-L-asparginyl-[protein] + CoA | several | - | KUM62434.1 and KUM60358.1 | -
no name ENZRXN-24973 | an L-arginyl-[tRNAarg] + an N-terminal 3-sulfo-L-alanyl-[protein] → a tRNAarg + an N-terminal L-arginiyl-3-sulfo-L-alanyl-[protein] + H+ (PROTON_CCO-CYTOSOL) | several | - | KUM56887.1 | -
no name ENZRXN-24931 | acetyl-CoA + an N-terminal-L-methionyl-L-glutaminyl-[protein] → CoA + an N-terminal Nalpha-acetyl-L-methionyl-L-glutaminyl-[protein] + H+ (PROTON_CCO-CYTOSOL) | several | - | KUM62434.1 and KUM60358.1 | -
no name ENZRXN-24974 | an L-arginyl-[tRNAarg] + an N-terminal L-glutamyl-[protein] → H+ (PROTON_CCO-CYTOSOL) + an N-terminal L-arginiyl-L-glutamyl-[protein] + a tRNAarg | several | - | KUM56887.1 | -

Genes: KUM56887.1, KUM62434.1, KUM60358.1

Subsystem: Arg/N-end rule pathway (eukaryotic)